Citric acid cycle in Clostridium sp 7 2 43FAA
Subsystem of AGORA2 Clostridium sp 7 2 43FAA, a genome-scale metabolic model of Clostridium sp 7 2 43FAA, version 2.01. It holds 7 reactions and 7 genes.

- Citrate ⇌ cis-Aconitate + H2O in the cytosol. aconitase (half-reaction A, Citrate hydro-lyase) (EC 4.2.1.3), encoded by 457396.3.peg.3114.
- cis-Aconitate + H2O ⇌ Isocitrate in the cytosol. aconitase (half-reaction B, Isocitrate hydro-lyase) (EC 4.2.1.3), encoded by 457396.3.peg.3114.
- Isocitrate + NADP+ → 2-Oxoglutarate + CO2 + NADPH in the cytosol. Isocitrate Dehydrogenase (NADP) (EC 1.1.1.42), encoded by 457396.3.780_7.peg.
- Fumarate + Ubiquinol-8 → Ubiquinone-8 + Succinate in the cytosol. fumarate reductase (EC 1.3.99.1), no gene assigned.
- Fumarate + H2O ⇌ L-malate in the cytosol. Fumarase (EC 4.2.1.2), encoded by 457396.3.1640_36.peg.
- CO2 + Reduced ferredoxin + Succinyl-CoA → 2-Oxoglutarate + CoA + Oxidized ferredoxin + H+ in the cytosol. 2-oxoglutarate synthase (irreversible), encoded by 457396.3.2609_14.peg or 457396.3.708_14.peg or 457396.3.709_15.peg.
- ATP + Oxaloacetate → ADP + CO2 + Phosphoenolpyruvate in the cytosol. phosphoenolpyruvate carboxykinase (EC 4.1.1.49), encoded by 457396.3.2373_20.peg.